Organism: Limnohabitans 63ED37-2, genome GCF_001412535.1 (Betaproteobacteria); 8 of 12 orthologous groups of one pathway present.

- RlmE, 23S rRNA U2552 (ribose-2'-O)-methylase RlmE/FtsJ (COG0293; EC 2.1.1.166): L63ED372_RS07650 (WP_062405005.1, 220 aa)
  uridine(2552) in 23S rRNA + S-adenosyl-L-methionine = 2'-O-methyluridine(2552) in 23S rRNA + S-adenosyl-L-homocysteine + H(+)
- RlmH, 23S rRNA pseudoU1915 N3-methylase RlmH (COG1576; EC 2.1.1.177): L63ED372_RS07420 (WP_062404921.1, 155 aa)
  pseudouridine(1915) in 23S rRNA + S-adenosyl-L-methionine = N(3)-methylpseudouridine(1915) in 23S rRNA + S-adenosyl-L-homocysteine + H(+)
- RlmJ, 23S rRNA A2030 N6-methylase RlmJ (COG2961; EC 2.1.1.266): L63ED372_RS01655 (WP_062402411.1, 295 aa)
  adenosine(2030) in 23S rRNA + S-adenosyl-L-methionine = N(6)-methyladenosine(2030) in 23S rRNA + S-adenosyl-L-homocysteine + H(+)
- RlmK, 23S rRNA G2069 N7-methylase RlmK or C1962 C5-methylase RlmI (COG1092; EC 2.1.1.264): L63ED372_RS06760 (WP_062404647.1, 302 aa)
  guanosine(2069) in 23S rRNA + S-adenosyl-L-methionine = N(2)-methylguanosine(2069) in 23S rRNA + S-adenosyl-L-homocysteine + H(+)
- RlmL, 23S rRNA G2445 N2-methylase RlmL (COG0116; EC 2.1.1.173): L63ED372_RS00340 (WP_062401702.1, 439 aa)
  guanosine(2445) in 23S rRNA + S-adenosyl-L-methionine = N(2)-methylguanosine(2445) in 23S rRNA + S-adenosyl-L-homocysteine + H(+)
- RlmN, 23S rRNA A2503 and tRNA A37 adenine C2-methylase RlmN (COG0820; EC 2.1.1.192): L63ED372_RS04290 (WP_062403750.1, 350 aa), L63ED372_RS06235 (WP_062404400.1, 388 aa)
  (1) adenosine(2503) in 23S rRNA + 2 reduced [2Fe-2S]-[ferredoxin] + 2 S-adenosyl-L-methionine = 2-methyladenosine(2503) in 23S rRNA + 5'-deoxyadenosine + L-methionine + 2 oxidized [2Fe-2S]-[ferredoxin] + S-adenosyl-L-homocysteine. (2) adenosine(37) in tRNA + 2 reduced [2Fe-2S]-[ferredoxin] + 2 S-adenosyl-L-methionine = 2-methyladenosine(37) in tRNA + 5'-deoxyadenosine + L-methionine + 2 oxidized [2Fe-2S]-[ferredoxin] + S-adenosyl-L-homocysteine
- RlhA, 23S rRNA C2501 and tRNA U34 5'-hydroxylation protein RlhA/YrrN/YrrO (COG0826): L63ED372_RS06975 (WP_062404755.1, 656 aa)
- RluA, 23S rRNA- or tRNA-specific pseudouridine synthase RluA (COG0564; EC 5.4.99.28;EC 5.4.99.29): L63ED372_RS04005 (WP_062403632.1, 338 aa), L63ED372_RS06215 (WP_062404392.1, 330 aa), L63ED372_RS06575 (WP_062404566.1, 305 aa), L63ED372_RS09115 (WP_062405485.1, 232 aa), L63ED372_RS10300 (WP_062405874.1, 231 aa)
  uridine(32) in tRNA = pseudouridine(32) in tRNA; uridine(746) in 23S rRNA = pseudouridine(746) in 23S rRNA
Not found in this genome: RlmF (COG3129), RlmM (COG2933), MrnC (COG1939), YhaM (COG3481)

Pathway or system: 23S rRNA modification.
